Organism: Manihot esculenta
Source: MapMan bin assignment (MapMan store resource 540)

Genes assigned to this bin (2):
- LOC110600388 (U4/U6.U5 tri-snRNP-associated protein 2)
- LOC110609257 (U4/U6.U5 tri-snRNP-associated protein 2)

MapMan bin: RNA processing > pre-RNA splicing > U2-type-intron-specific major spliceosome > U4/U6 U5 small nuclear ribonucleoprotein particle (snRNP) > protein factor (USP39)
Identifier: 16.1.1.5.4
Parent bin: RNA processing > pre-RNA splicing > U2-type-intron-specific major spliceosome > U4/U6 U5 small nuclear ribonucleoprotein particle (snRNP)
